Cell Envelope Biosynthesis in Franconibacter pulveris DSM 19144
Subsystem of EMBL GEMs Franconibacter pulveris DSM 19144, a genome-scale metabolic model of Franconibacter pulveris DSM 19144. It holds 134 reactions and 57 genes.
The model file names no subsystems; reactions are grouped by the subsystem or pathway that their identifiers have in BiGG, VMH, KEGG or MetaCyc, so a group may be only a fragment of its pathway.

reaction | equation | compartment | EC | gene rule | PMID
3OAR40: 3-oxoacyl-[acyl-carrier-protein] reductase (n-C4:0) | Acetoacetyl-ACP + H+ + Nicotinamide adenine dinucleotide phosphate - reduced <=> (3R)-3-Hydroxyacyl-[acyl-carrier protein] + Nicotinamide adenine dinucleotide phosphate | cytosol | 1.1.1.100 | WP_024556705.1 or WP_024557114.1 or WP_024558988.1 or WP_024560844.1 | -
3HAD40: 3-hydroxyacyl-[acyl-carrier-protein] dehydratase (n-C4:0) | (3R)-3-Hydroxyacyl-[acyl-carrier protein] => But-2-enoyl-[acyl-carrier protein] + H2O | cytosol | 4.2.1.58 | WP_024552956.1 or WP_024556964.1 | -
EAR40x: Enoyl-[acyl-carrier-protein] reductase (NADH) (n-C4:0) | But-2-enoyl-[acyl-carrier protein] + H+ + Nicotinamide adenine dinucleotide - reduced => Butyryl-ACP (n-C4:0ACP) + Nicotinamide adenine dinucleotide | cytosol | 2.3.1.- | WP_024556135.1 | -
3OAS60: 3-oxoacyl-[acyl-carrier-protein] synthase (n-C6:0) | Butyryl-ACP (n-C4:0ACP) + H+ + Malonyl-[acyl-carrier protein] => 3-Oxohexanoyl-[acyl-carrier protein] + Acyl carrier protein + CO2 | cytosol | 2.3.1.86 | WP_024556706.1 or WP_024558231.1 | -
3OAR60: 3-oxoacyl-[acyl-carrier-protein] reductase (n-C6:0) | 3-Oxohexanoyl-[acyl-carrier protein] + H+ + Nicotinamide adenine dinucleotide phosphate - reduced <=> (R)-3-Hydroxyhexanoyl-[acyl-carrier protein] + Nicotinamide adenine dinucleotide phosphate | cytosol | 2.3.1.86 | WP_024556705.1 or WP_024557114.1 or WP_024558988.1 or WP_024560844.1 | -
3HAD60: 3-hydroxyacyl-[acyl-carrier-protein] dehydratase (n-C6:0) | (R)-3-Hydroxyhexanoyl-[acyl-carrier protein] => H2O + Trans-Hex-2-enoyl-[acyl-carrier protein] | cytosol | 4.2.1.59 | WP_024552956.1 or WP_024556964.1 | -
EAR60x: Enoyl-[acyl-carrier-protein] reductase (NADH) (n-C6:0) | H+ + Nicotinamide adenine dinucleotide - reduced + Trans-Hex-2-enoyl-[acyl-carrier protein] => Hexanoyl-ACP (n-C6:0ACP) + Nicotinamide adenine dinucleotide | cytosol | 2.3.1.- | WP_024556135.1 | -
3OAS80: 3-oxoacyl-[acyl-carrier-protein] synthase (n-C8:0) | H+ + Hexanoyl-ACP (n-C6:0ACP) + Malonyl-[acyl-carrier protein] => 3-Oxooctanoyl-[acyl-carrier protein] + Acyl carrier protein + CO2 | cytosol | 2.3.1.86 | WP_024556706.1 or WP_024558231.1 | -
3OAR80: 3-oxoacyl-[acyl-carrier-protein] reductase (n-C8:0) | 3-Oxooctanoyl-[acyl-carrier protein] + H+ + Nicotinamide adenine dinucleotide phosphate - reduced <=> (R)-3-Hydroxyoctanoyl-[acyl-carrier protein] + Nicotinamide adenine dinucleotide phosphate | cytosol | 2.3.1.86 | WP_024556705.1 or WP_024557114.1 or WP_024558988.1 or WP_024560844.1 | -
3HAD80: 3-hydroxyacyl-[acyl-carrier-protein] dehydratase (n-C8:0) | (R)-3-Hydroxyoctanoyl-[acyl-carrier protein] => H2O + Trans-Oct-2-enoyl-[acyl-carrier protein] | cytosol | 4.2.1.59 | WP_024552956.1 or WP_024556964.1 | -
EAR80x: Enoyl-[acyl-carrier-protein] reductase (NADH) (n-C8:0) | H+ + Nicotinamide adenine dinucleotide - reduced + Trans-Oct-2-enoyl-[acyl-carrier protein] => Nicotinamide adenine dinucleotide + Octanoyl-ACP (n-C8:0ACP) | cytosol | 2.3.1.- | WP_024556135.1 | -
3OAS100: 3-oxoacyl-[acyl-carrier-protein] synthase (n-C10:0) | H+ + Malonyl-[acyl-carrier protein] + Octanoyl-ACP (n-C8:0ACP) => 3-Oxodecanoyl-[acyl-carrier protein] + Acyl carrier protein + CO2 | cytosol | 2.3.1.86 | WP_024556706.1 or WP_024558231.1 | -
3OAR100: 3-oxoacyl-[acyl-carrier-protein] reductase (n-C10:0) | 3-Oxodecanoyl-[acyl-carrier protein] + H+ + Nicotinamide adenine dinucleotide phosphate - reduced <=> (R)-3-Hydroxydecanoyl-[acyl-carrier protein] + Nicotinamide adenine dinucleotide phosphate | cytosol | 2.3.1.86 | WP_024556705.1 or WP_024557114.1 or WP_024558988.1 or WP_024560844.1 | -
3HAD100: 3-hydroxyacyl-[acyl-carrier-protein] dehydratase (n-C10:0) | (R)-3-Hydroxydecanoyl-[acyl-carrier protein] => H2O + Trans-Dec-2-enoyl-[acyl-carrier protein] | cytosol | 4.2.1.59 | WP_024552956.1 or WP_024556964.1 | -
EAR100x: Enoyl-[acyl-carrier-protein] reductase (NADH) (n-C10:0) | H+ + Nicotinamide adenine dinucleotide - reduced + Trans-Dec-2-enoyl-[acyl-carrier protein] => Decanoyl-ACP (n-C10:0ACP) + Nicotinamide adenine dinucleotide | cytosol | 2.3.1.- | WP_024556135.1 | -
3OAS120: 3-oxoacyl-[acyl-carrier-protein] synthase (n-C12:0) | Decanoyl-ACP (n-C10:0ACP) + H+ + Malonyl-[acyl-carrier protein] => 3-Oxododecanoyl-[acyl-carrier protein] + Acyl carrier protein + CO2 | cytosol | 2.3.1.86 | WP_024556706.1 or WP_024558231.1 | -
3OAR120: 3-oxoacyl-[acyl-carrier-protein] reductase (n-C12:0) | 3-Oxododecanoyl-[acyl-carrier protein] + H+ + Nicotinamide adenine dinucleotide phosphate - reduced <=> (R)-3-Hydroxydodecanoyl-[acyl-carrier protein] + Nicotinamide adenine dinucleotide phosphate | cytosol | 2.3.1.86 | WP_024556705.1 or WP_024557114.1 or WP_024558988.1 or WP_024560844.1 | -
3HAD120: 3-hydroxyacyl-[acyl-carrier-protein] dehydratase (n-C12:0) | (R)-3-Hydroxydodecanoyl-[acyl-carrier protein] => H2O + Trans-Dodec-2-enoyl-[acyl-carrier protein] | cytosol | 4.2.1.59 | WP_024552956.1 or WP_024556964.1 | -
EAR120x: Enoyl-[acyl-carrier-protein] reductase (NADH) (n-C12:0) | H+ + Nicotinamide adenine dinucleotide - reduced + Trans-Dodec-2-enoyl-[acyl-carrier protein] => Dodecanoyl-ACP (n-C12:0ACP) + Nicotinamide adenine dinucleotide | cytosol | 2.3.1.- | WP_024556135.1 | -
3OAS140: 3-oxoacyl-[acyl-carrier-protein] synthase (n-C14:0) | Dodecanoyl-ACP (n-C12:0ACP) + H+ + Malonyl-[acyl-carrier protein] => 3-Oxotetradecanoyl-[acyl-carrier protein] + Acyl carrier protein + CO2 | cytosol | 2.3.1.86 | WP_024556706.1 or WP_024558231.1 | -
3OAR140: 3-oxoacyl-[acyl-carrier-protein] reductase (n-C14:0) | 3-Oxotetradecanoyl-[acyl-carrier protein] + H+ + Nicotinamide adenine dinucleotide phosphate - reduced <=> (R)-3-Hydroxytetradecanoyl-[acyl-carrier protein] + Nicotinamide adenine dinucleotide phosphate | cytosol | 2.3.1.86 | WP_024556705.1 or WP_024557114.1 or WP_024558988.1 or WP_024560844.1 | -
3HAD140: 3-hydroxyacyl-[acyl-carrier-protein] dehydratase (n-C14:0) | (R)-3-Hydroxytetradecanoyl-[acyl-carrier protein] => H2O + Trans-Tetradec-2-enoyl-[acyl-carrier protein] | cytosol | 4.2.1.59 | WP_024552956.1 or WP_024556964.1 | -
EAR140x: Enoyl-[acyl-carrier-protein] reductase (NADH) (n-C14:0) | H+ + Nicotinamide adenine dinucleotide - reduced + Trans-Tetradec-2-enoyl-[acyl-carrier protein] => Myristoyl-ACP (n-C14:0ACP) + Nicotinamide adenine dinucleotide | cytosol | 2.3.1.- | WP_024556135.1 | -
3OAS160: 3-oxoacyl-[acyl-carrier-protein] synthase (n-C16:0) | H+ + Malonyl-[acyl-carrier protein] + Myristoyl-ACP (n-C14:0ACP) => 3-Oxohexadecanoyl-[acyl-carrier protein] + Acyl carrier protein + CO2 | cytosol | 2.3.1.86 | WP_024556706.1 or WP_024558231.1 | -
3OAR160: 3-oxoacyl-[acyl-carrier-protein] reductase (n-C16:0) | 3-Oxohexadecanoyl-[acyl-carrier protein] + H+ + Nicotinamide adenine dinucleotide phosphate - reduced <=> R-3-hydroxypalmitoyl-[acyl-carrier protein] + Nicotinamide adenine dinucleotide phosphate | cytosol | 2.3.1.86 | WP_024556705.1 or WP_024557114.1 or WP_024558988.1 or WP_024560844.1 | -
3HAD160: 3-hydroxyacyl-[acyl-carrier-protein] dehydratase (n-C16:0) | R-3-hydroxypalmitoyl-[acyl-carrier protein] => H2O + Trans-Hexadec-2-enoyl-[acyl-carrier protein] | cytosol | 4.2.1.59 | WP_024552956.1 or WP_024556964.1 | -
EAR160x: Enoyl-[acyl-carrier-protein] reductase (NADH) (n-C16:0) | H+ + Nicotinamide adenine dinucleotide - reduced + Trans-Hexadec-2-enoyl-[acyl-carrier protein] => Nicotinamide adenine dinucleotide + Palmitoyl-ACP (n-C16:0ACP) | cytosol | 1.3.1.9 | WP_024556135.1 | -
3OAS180: 3-oxoacyl-[acyl-carrier-protein] synthase (n-C18:0) | H+ + Malonyl-[acyl-carrier protein] + Palmitoyl-ACP (n-C16:0ACP) => 3-Oxooctadecanoyl-[acyl-carrier protein] + Acyl carrier protein + CO2 | cytosol | 2.3.1.41 | WP_024556706.1 or WP_024558231.1 | -
3OAR180: 3-oxoacyl-[acyl-carrier-protein] reductase (n-C18:0) | 3-Oxooctadecanoyl-[acyl-carrier protein] + H+ + Nicotinamide adenine dinucleotide phosphate - reduced <=> (R)-3-Hydroxyoctadecanoyl-[acyl-carrier protein] + Nicotinamide adenine dinucleotide phosphate | cytosol | 1.1.1.100 | WP_024556705.1 or WP_024557114.1 or WP_024558988.1 or WP_024560844.1 | -
3HAD180: 3-hydroxyacyl-[acyl-carrier-protein] dehydratase (n-C18:0) | (R)-3-Hydroxyoctadecanoyl-[acyl-carrier protein] => H2O + Trans-octadec-2-enoyl-[acyl-carrier protein] | cytosol | 4.2.1.61 | WP_024552956.1 or WP_024556964.1 | -
EAR180x: Enoyl-[acyl-carrier-protein] reductase (NADH) (n-C18:0) | H+ + Nicotinamide adenine dinucleotide - reduced + Trans-octadec-2-enoyl-[acyl-carrier protein] => Nicotinamide adenine dinucleotide + Octadecanoyl-ACP (n-C18:0ACP) | cytosol | 1.3.1.9 | WP_024556135.1 | -
EAR180y: Enoyl-[acyl-carrier-protein] reductase (NADPH) (n-C18:0) | H+ + Nicotinamide adenine dinucleotide phosphate - reduced + Trans-octadec-2-enoyl-[acyl-carrier protein] => Nicotinamide adenine dinucleotide phosphate + Octadecanoyl-ACP (n-C18:0ACP) | cytosol | 1.3.1.10 | WP_024556135.1 | -
AACPS1: Acyl-[acyl-carrier-protein] synthetase (n-C14:0) | Acyl carrier protein + ATP + Tetradecanoate (n-C14:0) => AMP + Myristoyl-ACP (n-C14:0ACP) + Diphosphate | cytosol | 6.2.1.20 | WP_024561584.1 or (WP_000103754.1 and WP_024561584.1) | -
FA140ACPHi: Fatty-acyl-ACP hydrolase | H2O + Myristoyl-ACP (n-C14:0ACP) => Acyl carrier protein + H+ + Tetradecanoate (n-C14:0) | cytosol | 3.1.2.14 | WP_024557468.1 | -
AACPS2: Acyl-[acyl-carrier-protein] synthetase  (n-C14:1) | Acyl carrier protein + ATP + Tetradecenoate (n-C14:1) => AMP + Diphosphate + Cis-tetradec-7-enoyl-[acyl-carrier protein] (n-C14:1) | cytosol | 6.2.1.20 | WP_024561584.1 or (WP_000103754.1 and WP_024561584.1) | -
3OAS161: 3-oxoacyl-[acyl-carrier-protein] synthase (n-C16:1) | H+ + Malonyl-[acyl-carrier protein] + Cis-tetradec-7-enoyl-[acyl-carrier protein] (n-C14:1) => 3-oxo-cis-palm-9-eoyl-[acyl-carrier protein] + Acyl carrier protein + CO2 | cytosol | 2.3.1.41 | WP_024558231.1 | -
3OAR161: 3-oxoacyl-[acyl-carrier-protein] reductase (n-C16:1) | 3-oxo-cis-palm-9-eoyl-[acyl-carrier protein] + H+ + Nicotinamide adenine dinucleotide phosphate - reduced => (R)-3-hydroxy-cis-palm-9-eoyl-[acyl-carrier protein] + Nicotinamide adenine dinucleotide phosphate | cytosol | 1.1.1.100 | WP_024556705.1 or WP_024557114.1 or WP_024558988.1 or WP_024560844.1 | -
3HAD161: 3-hydroxyacyl-[acyl-carrier-protein] dehydratase (n-C16:1) | (R)-3-hydroxy-cis-palm-9-eoyl-[acyl-carrier protein] => H2O + Trans-3-cis-9-palmitoleoyl-[acyl-carrier protein] | cytosol | 4.2.1.61 | WP_024552956.1 or WP_024556964.1 | -
EAR161x: Enoyl-[acyl-carrier-protein] reductase (NADH) (n-C16:1) | H+ + Nicotinamide adenine dinucleotide - reduced + Trans-3-cis-9-palmitoleoyl-[acyl-carrier protein] => Cis-hexadec-9-enoyl-[acyl-carrier protein] (n-C16:1) + Nicotinamide adenine dinucleotide | cytosol | 1.3.1.9 | WP_024556135.1 | -
3OAS181: 3-oxoacyl-[acyl-carrier-protein] synthase (n-C18:1) | H+ + Cis-hexadec-9-enoyl-[acyl-carrier protein] (n-C16:1) + Malonyl-[acyl-carrier protein] => 3-oxo-cis-vacc-11-enoyl-[acyl-carrier protein] + Acyl carrier protein + CO2 | cytosol | 2.3.1.179 | WP_024556706.1 | -
3OAR181: 3-oxoacyl-[acyl-carrier-protein] reductase (n-C18:1) | 3-oxo-cis-vacc-11-enoyl-[acyl-carrier protein] + H+ + Nicotinamide adenine dinucleotide phosphate - reduced => (R)-3-hydroxy-cis-vacc-11-enoyl-[acyl-carrier protein] + Nicotinamide adenine dinucleotide phosphate | cytosol | 1.1.1.100 | WP_024556705.1 or WP_024557114.1 or WP_024558988.1 or WP_024560844.1 | -
3HAD181: 3-hydroxyacyl-[acyl-carrier-protein] dehydratase (n-C18:1) | (R)-3-hydroxy-cis-vacc-11-enoyl-[acyl-carrier protein] => H2O + Trans-3-cis-11-vacceoyl-[acyl-carrier protein] | cytosol | 4.2.1.61 | WP_024552956.1 or WP_024556964.1 | -
EAR181x: Enoyl-[acyl-carrier-protein] reductase (NADH) (n-C18:1) | H+ + Nicotinamide adenine dinucleotide - reduced + Trans-3-cis-11-vacceoyl-[acyl-carrier protein] => Nicotinamide adenine dinucleotide + Cis-octadec-11-enoyl-[acyl-carrier protein] (n-C18:1) | cytosol | 1.3.1.9 | WP_024556135.1 | -
EAR181y: Enoyl-[acyl-carrier-protein] reductase (NADPH) (n-C18:1) | H+ + Nicotinamide adenine dinucleotide phosphate - reduced + Trans-3-cis-11-vacceoyl-[acyl-carrier protein] => Nicotinamide adenine dinucleotide phosphate + Cis-octadec-11-enoyl-[acyl-carrier protein] (n-C18:1) | cytosol | 1.3.1.10 | WP_024556135.1 | -
AACPS3: Acyl-[acyl-carrier-protein] synthetase  (n-C16:0) | Acyl carrier protein + ATP + Hexadecanoate (n-C16:0) => AMP + Palmitoyl-ACP (n-C16:0ACP) + Diphosphate | cytosol | 6.2.1.20 | WP_024561584.1 or (WP_000103754.1 and WP_024561584.1) | -
FA160ACPHi: Fatty-acyl-ACP hydrolase | H2O + Palmitoyl-ACP (n-C16:0ACP) => Acyl carrier protein + H+ + Hexadecanoate (n-C16:0) | cytosol | 3.1.2.14 | WP_024557468.1 | -
AACPS4: Acyl-[acyl-carrier-protein] synthetase  (n-C16:1) | Acyl carrier protein + ATP + Hexadecenoate (n-C16:1) => AMP + Cis-hexadec-9-enoyl-[acyl-carrier protein] (n-C16:1) + Diphosphate | cytosol | - | WP_024561584.1 or (WP_000103754.1 and WP_024561584.1) | -
FA161ACPHi: Fatty-acyl-ACP hydrolase | H2O + Cis-hexadec-9-enoyl-[acyl-carrier protein] (n-C16:1) => Acyl carrier protein + H+ + Hexadecenoate (n-C16:1) | cytosol | 3.1.2.14 | WP_024557468.1 | -
AACPS5: Acyl-[acyl-carrier-protein] synthetase  (n-C18:1) | Acyl carrier protein + ATP + Octadecenoate (n-C18:1) => AMP + Cis-octadec-11-enoyl-[acyl-carrier protein] (n-C18:1) + Diphosphate | cytosol | - | WP_024561584.1 or (WP_000103754.1 and WP_024561584.1) | -
AACPS6: Acyl-[acyl-carrier-protein] synthetase  (n-C18:0) | Acyl carrier protein + ATP + Octadecanoate (n-C18:0) => AMP + Octadecanoyl-ACP (n-C18:0ACP) + Diphosphate | cytosol | 6.2.1.20 | WP_000103754.1 and WP_024561584.1 | -
AACPS7: Acyl-[acyl-carrier-protein] synthetase  (n-C12:0) | Acyl carrier protein + ATP + Dodecanoate (n-C12:0) => AMP + Dodecanoyl-ACP (n-C12:0ACP) + Diphosphate | cytosol | 6.2.1. | WP_000103754.1 and WP_024561584.1 | -
FA120ACPHi: Fatty-acyl-ACP hydrolase | Dodecanoyl-ACP (n-C12:0ACP) + H2O => Acyl carrier protein + Dodecanoate (n-C12:0) + H+ | cytosol | 3.1.2.21 | WP_024557468.1 | -
AACPS8: Acyl-[acyl-carrier-protein] synthetase  (n-C10:0) | Acyl carrier protein + ATP + Decanoate (n-C10:0) => AMP + Decanoyl-ACP (n-C10:0ACP) + Diphosphate | cytosol | 6.2.1.20 | WP_000103754.1 and WP_024561584.1 | -
FA100ACPHi: Fatty-acyl-ACP hydrolase | Decanoyl-ACP (n-C10:0ACP) + H2O => Acyl carrier protein + Decanoate (n-C10:0) + H+ | cytosol | 3.1.2.21 | WP_024557468.1 | -
AACPS9: Acyl-[acyl-carrier-protein] synthetase  (n-C8:0) | Acyl carrier protein + ATP + Octanoate (n-C8:0) => AMP + Octanoyl-ACP (n-C8:0ACP) + Diphosphate | cytosol | 6.2.1. | WP_000103754.1 and WP_024561584.1 | -
FA80ACPHi: Fatty-acyl-ACP hydrolase | H2O + Octanoyl-ACP (n-C8:0ACP) => Acyl carrier protein + H+ + Octanoate (n-C8:0) | cytosol | 3.1.2.21 | WP_024557468.1 | -
EAR161y: Enoyl-[acyl-carrier-protein] reductase (NADPH) (n-C16:1) | H+ + Nicotinamide adenine dinucleotide phosphate - reduced + Trans-3-cis-9-palmitoleoyl-[acyl-carrier protein] => Cis-hexadec-9-enoyl-[acyl-carrier protein] (n-C16:1) + Nicotinamide adenine dinucleotide phosphate | cytosol | 1.3.1.10 | WP_024556135.1 | -
FA141ACPHi: Fatty-acyl-ACP hydrolase | H2O + Cis-tetradec-7-enoyl-[acyl-carrier protein] (n-C14:1) => Acyl carrier protein + H+ + Tetradecenoate (n-C14:1) | cytosol | 3.1.2.14 | WP_024557468.1 | -
EAR160y: Enoyl-[acyl-carrier-protein] reductase (NADPH) (n-C16:0) | H+ + Nicotinamide adenine dinucleotide phosphate - reduced + Trans-Hexadec-2-enoyl-[acyl-carrier protein] => Nicotinamide adenine dinucleotide phosphate + Palmitoyl-ACP (n-C16:0ACP) | cytosol | 1.3.1.10 | WP_024556135.1 | -
EAR140y: Enoyl-[acyl-carrier-protein] reductase (NADPH) (n-C14:0) | H+ + Nicotinamide adenine dinucleotide phosphate - reduced + Trans-Tetradec-2-enoyl-[acyl-carrier protein] => Myristoyl-ACP (n-C14:0ACP) + Nicotinamide adenine dinucleotide phosphate | cytosol | 2.3.1.86 | WP_024556135.1 | -
EAR120y: Enoyl-[acyl-carrier-protein] reductase (NADPH) (n-C12:0) | H+ + Nicotinamide adenine dinucleotide phosphate - reduced + Trans-Dodec-2-enoyl-[acyl-carrier protein] => Dodecanoyl-ACP (n-C12:0ACP) + Nicotinamide adenine dinucleotide phosphate | cytosol | 2.3.1.86 | WP_024556135.1 | -
EAR100y: Enoyl-[acyl-carrier-protein] reductase (NADPH) (n-C10:0) | H+ + Nicotinamide adenine dinucleotide phosphate - reduced + Trans-Dec-2-enoyl-[acyl-carrier protein] => Decanoyl-ACP (n-C10:0ACP) + Nicotinamide adenine dinucleotide phosphate | cytosol | 2.3.1.86 | WP_024556135.1 | -
T2DECAI: Trans-2-decenoyl-ACP isomerase | Trans-Dec-2-enoyl-[acyl-carrier protein] <=> Cis-dec-3-enoyl-[acyl-carrier protein] (n-C10:1) | cytosol | - | WP_024556964.1 | -
3OAS121: 3-oxoacyl-[acyl-carrier-protein] synthase (n-C12:1) | Cis-dec-3-enoyl-[acyl-carrier protein] (n-C10:1) + H+ + Malonyl-[acyl-carrier protein] => 3-oxo-cis-dodec-5-enoyl-[acyl-carrier protein] + Acyl carrier protein + CO2 | cytosol | 2.3.1.41 | WP_024558231.1 | -
3OAR121: 3-oxoacyl-[acyl-carrier-protein] reductase (n-C12:1) | 3-oxo-cis-dodec-5-enoyl-[acyl-carrier protein] + H+ + Nicotinamide adenine dinucleotide phosphate - reduced => (R)-3-hydroxy-cis-dodec-5-enoyl-[acyl-carrier protein] + Nicotinamide adenine dinucleotide phosphate | cytosol | 1.1.1.100 | WP_024556705.1 or WP_024557114.1 or WP_024558988.1 or WP_024560844.1 | -
3HAD121: 3-hydroxyacyl-[acyl-carrier-protein] dehydratase (n-C12:1) | (R)-3-hydroxy-cis-dodec-5-enoyl-[acyl-carrier protein] => H2O + Trans-3-cis-5-dodecenoyl-[acyl-carrier protein] | cytosol | 4.2.1.61 | WP_024552956.1 or WP_024556964.1 | -
EAR121x: Enoyl-[acyl-carrier-protein] reductase (NADH) (n-C12:1) | H+ + Nicotinamide adenine dinucleotide - reduced + Trans-3-cis-5-dodecenoyl-[acyl-carrier protein] => Cis-dodec-5-enoyl-[acyl-carrier protein] (n-C12:1) + Nicotinamide adenine dinucleotide | cytosol | 1.3.1.9 | WP_024556135.1 | -
3OAS141: 3-oxoacyl-[acyl-carrier-protein] synthase (n-C14:1) | Cis-dodec-5-enoyl-[acyl-carrier protein] (n-C12:1) + H+ + Malonyl-[acyl-carrier protein] => 3-oxo-cis-myristol-7-eoyl-[acyl-carrier protein] + Acyl carrier protein + CO2 | cytosol | 2.3.1.41 | WP_024558231.1 | -
3OAR141: 3-oxoacyl-[acyl-carrier-protein] reductase (n-C14:1) | 3-oxo-cis-myristol-7-eoyl-[acyl-carrier protein] + H+ + Nicotinamide adenine dinucleotide phosphate - reduced => (R)-3-hydroxy-cis-myristol-7-eoyl-[acyl-carrier protein] + Nicotinamide adenine dinucleotide phosphate | cytosol | 1.1.1.100 | WP_024556705.1 or WP_024557114.1 or WP_024558988.1 or WP_024560844.1 | -
3HAD141: 3-hydroxyacyl-[acyl-carrier-protein] dehydratase (n-C14:1) | (R)-3-hydroxy-cis-myristol-7-eoyl-[acyl-carrier protein] => H2O + Trans-3-cis-7-myristoleoyl-[acyl-carrier protein] | cytosol | 4.2.1.61 | WP_024552956.1 or WP_024556964.1 | -
EAR141x: Enoyl-[acyl-carrier-protein] reductase (NADH) (n-C14:1) | H+ + Nicotinamide adenine dinucleotide - reduced + Trans-3-cis-7-myristoleoyl-[acyl-carrier protein] => Nicotinamide adenine dinucleotide + Cis-tetradec-7-enoyl-[acyl-carrier protein] (n-C14:1) | cytosol | 1.3.1.9 | WP_024556135.1 | -
EAR141y: Enoyl-[acyl-carrier-protein] reductase (NADPH) (n-C14:1) | H+ + Nicotinamide adenine dinucleotide phosphate - reduced + Trans-3-cis-7-myristoleoyl-[acyl-carrier protein] => Nicotinamide adenine dinucleotide phosphate + Cis-tetradec-7-enoyl-[acyl-carrier protein] (n-C14:1) | cytosol | 1.3.1.10 | WP_024556135.1 | -
EAR121y: Enoyl-[acyl-carrier-protein] reductase (NADPH) (n-C12:1) | H+ + Nicotinamide adenine dinucleotide phosphate - reduced + Trans-3-cis-5-dodecenoyl-[acyl-carrier protein] => Cis-dodec-5-enoyl-[acyl-carrier protein] (n-C12:1) + Nicotinamide adenine dinucleotide phosphate | cytosol | 1.3.1.10 | WP_024556135.1 | -
EAR80y: Enoyl-[acyl-carrier-protein] reductase (NADPH) (n-C8:0) | H+ + Nicotinamide adenine dinucleotide phosphate - reduced + Trans-Oct-2-enoyl-[acyl-carrier protein] => Nicotinamide adenine dinucleotide phosphate + Octanoyl-ACP (n-C8:0ACP) | cytosol | 2.3.1.86 | WP_024556135.1 | -
EAR60y: Enoyl-[acyl-carrier-protein] reductase (NADPH) (n-C6:0) | H+ + Nicotinamide adenine dinucleotide phosphate - reduced + Trans-Hex-2-enoyl-[acyl-carrier protein] => Hexanoyl-ACP (n-C6:0ACP) + Nicotinamide adenine dinucleotide phosphate | cytosol | 2.3.1.86 | WP_024556135.1 | -
EAR40y: Enoyl-[acyl-carrier-protein] reductase (NADPH) (n-C4:0) | But-2-enoyl-[acyl-carrier protein] + H+ + Nicotinamide adenine dinucleotide phosphate - reduced => Butyryl-ACP (n-C4:0ACP) + Nicotinamide adenine dinucleotide phosphate | cytosol | 2.3.1.86 | WP_024556135.1 | -
ALAALAr: D-alanine-D-alanine ligase (reversible) | 2 D-Alanine + ATP <=> ADP + D-Alanyl-D-alanine + H+ + Phosphate | cytosol | 6.3.2.4 | WP_024555675.1 or WP_024560674.1 | -
UGMDDS: UDP-N-acetylmuramoyl-L-alanyl-D-glutamyl-meso-2,6-diaminopimeloyl-D-alanyl-D-alanine synthetase | D-Alanyl-D-alanine + ATP + UDP-N-acetylmuramoyl-L-alanyl-D-gamma-glutamyl-meso-2,6-diaminopimelate => ADP + H+ + Phosphate + UDP-N-acetylmuramoyl-L-alanyl-D-glutamyl-meso-2,6-diaminopimeloyl-D-alanyl-D-alanine | cytosol | 6.3.2.10 | WP_024560678.1 | -
PAPPT3: Phospho-N-acetylmuramoyl-pentapeptide-transferase (meso-2,6-diaminopimelate) | Undecaprenyl phosphate + UDP-N-acetylmuramoyl-L-alanyl-D-glutamyl-meso-2,6-diaminopimeloyl-D-alanyl-D-alanine => Undecaprenyl-diphospho-N-acetylmuramoyl-L-alanyl-D-glutamyl-meso-2,6-diaminopimeloyl-D-alanyl-D-alanine + UMP | cytosol | 2.7.8.13 | WP_024558256.1 | -
UAGPT3: UDP-N-acetylglucosamine-N-acetylmuramyl-(pentapeptide)pyrophosphoryl-undecaprenol N-acetylglucosamine transferase | UDP-N-acetyl-D-glucosamine + Undecaprenyl-diphospho-N-acetylmuramoyl-L-alanyl-D-glutamyl-meso-2,6-diaminopimeloyl-D-alanyl-D-alanine => H+ + Undecaprenyl-diphospho-N-acetylmuramoyl-(N-acetylglucosamine)-L-ala-D-glu-meso-2,6-diaminopimeloyl-D-ala-D-ala + UDP | cytosol | 2.4.1.227 | WP_034882085.1 | -
ETHAAL: Ethanolamine ammonia-lyase | Ethanolamine => Acetaldehyde + Ammonium | cytosol | 4.3.1.7 | WP_024557789.1 and WP_024559887.1 | -
FACOAL100t2pp: Fatty-acid-CoA ligase (decanoate transport via vectoral Co-A coupling) | ATP [cytosol] + Coenzyme A [cytosol] + Decanoate (n-C10:0) [periplasm] + H+ [periplasm] => AMP [cytosol] + Decanoyl-CoA (n-C10:0CoA) [cytosol] + H+ [cytosol] + Diphosphate [cytosol] | several | - | WP_071788411.1 | -
FACOAE100: Fatty-acid-CoA thioesterase (decanoate) | Decanoyl-CoA (n-C10:0CoA) + H2O => Coenzyme A + Decanoate (n-C10:0) + H+ | cytosol | 3.1.2.2 | WP_024561510.1 | -
FACOAL120t2pp: Fatty-acid-CoA ligase (dodecanoate transport via vectoral Co-A coupling) | ATP [cytosol] + Coenzyme A [cytosol] + Dodecanoate (n-C12:0) [periplasm] + H+ [periplasm] => AMP [cytosol] + Dodecanoyl-CoA (n-C12:0CoA) [cytosol] + H+ [cytosol] + Diphosphate [cytosol] | several | - | WP_071788411.1 | -
FACOAE120: Fatty-acid-CoA thioesterase (dodecanoate) | Dodecanoyl-CoA (n-C12:0CoA) + H2O => Coenzyme A + Dodecanoate (n-C12:0) + H+ | cytosol | 3.1.2.2 | WP_024561510.1 | -
FACOAL140t2pp: Fatty-acid-CoA ligase (tetradecanoate transport via vectoral Co-A coupling) | ATP [cytosol] + Coenzyme A [cytosol] + H+ [periplasm] + Tetradecanoate (n-C14:0) [periplasm] => AMP [cytosol] + H+ [cytosol] + Diphosphate [cytosol] + Tetradecanoyl-CoA (n-C14:0CoA) [cytosol] | several | - | WP_071788411.1 | -
FACOAE140: Fatty-acid-CoA thioesterase (tetradecanoate) | H2O + Tetradecanoyl-CoA (n-C14:0CoA) => Coenzyme A + H+ + Tetradecanoate (n-C14:0) | cytosol | 3.1.2.2 | WP_024556101.1 or WP_024561510.1 | -
FACOAL141t2pp: Fatty-acid-CoA ligase (tetradecenoate transport via vectoral Co-A coupling) | ATP [cytosol] + Coenzyme A [cytosol] + H+ [periplasm] + Tetradecenoate (n-C14:1) [periplasm] => AMP [cytosol] + H+ [cytosol] + Diphosphate [cytosol] + Tetradecenoyl-CoA (n-C14:1CoA) [cytosol] | several | - | WP_071788411.1 | -
FACOAE141: Fatty-acid-CoA thioesterase (tetradecenoate) | H2O + Tetradecenoyl-CoA (n-C14:1CoA) => Coenzyme A + H+ + Tetradecenoate (n-C14:1) | cytosol | - | WP_024561510.1 | -
FACOAL160t2pp: Fatty-acid-CoA ligase (hexadecanoate transport via vectoral Co-A coupling) | ATP [cytosol] + Coenzyme A [cytosol] + H+ [periplasm] + Hexadecanoate (n-C16:0) [periplasm] => AMP [cytosol] + H+ [cytosol] + Palmitoyl-CoA (n-C16:0CoA) [cytosol] + Diphosphate [cytosol] | several | - | WP_071788411.1 | -
FACOAE160: Fatty-acid-CoA thioesterase (hexadecanoate) | H2O + Palmitoyl-CoA (n-C16:0CoA) => Coenzyme A + H+ + Hexadecanoate (n-C16:0) | cytosol | 3.1.2.22 | WP_024556101.1 or WP_024561510.1 | -
FACOAL161t2pp: Fatty-acid-CoA ligase (hexadecenoate transport via vectoral Co-A coupling) | ATP [cytosol] + Coenzyme A [cytosol] + H+ [periplasm] + Hexadecenoate (n-C16:1) [periplasm] => AMP [cytosol] + H+ [cytosol] + Hexadecenoyl-CoA (n-C16:1CoA) [cytosol] + Diphosphate [cytosol] | several | - | WP_071788411.1 | -
FACOAE161: Fatty-acid-CoA thioesterase (hexadecenoate) | H2O + Hexadecenoyl-CoA (n-C16:1CoA) => Coenzyme A + H+ + Hexadecenoate (n-C16:1) | cytosol | - | WP_024556101.1 or WP_024561510.1 | -
FACOAL180t2pp: Fatty-acid-CoA ligase (octadecanoate transport via vectoral Co-A coupling) | ATP [cytosol] + Coenzyme A [cytosol] + H+ [periplasm] + Octadecanoate (n-C18:0) [periplasm] => AMP [cytosol] + H+ [cytosol] + Diphosphate [cytosol] + Stearoyl-CoA (n-C18:0CoA) [cytosol] | several | - | WP_071788411.1 | -
FACOAE180: Fatty-acid-CoA thioesterase (octadecanoate) | H2O + Stearoyl-CoA (n-C18:0CoA) => Coenzyme A + H+ + Octadecanoate (n-C18:0) | cytosol | 3.1.2.2 | WP_024561510.1 | -
FACOAL181t2pp: Fatty-acid-CoA ligase (octadecenoate transport via vectoral Co-A coupling) | ATP [cytosol] + Coenzyme A [cytosol] + H+ [periplasm] + Octadecenoate (n-C18:1) [periplasm] => AMP [cytosol] + H+ [cytosol] + Octadecenoyl-CoA (n-C18:1CoA) [cytosol] + Diphosphate [cytosol] | several | - | WP_071788411.1 | -
FACOAE181: Fatty-acid-CoA thioesterase (octadecenoate) | H2O + Octadecenoyl-CoA (n-C18:1CoA) => Coenzyme A + H+ + Octadecenoate (n-C18:1) | cytosol | - | WP_024561510.1 | -
FACOAL60t2pp: Fatty-acid-CoA ligase (hexanoate transport via vectoral Co-A coupling) | ATP [cytosol] + Coenzyme A [cytosol] + H+ [periplasm] + Hexanoate (n-C6:0) [periplasm] => AMP [cytosol] + H+ [cytosol] + Hexanoyl-CoA (n-C6:0CoA) [cytosol] + Diphosphate [cytosol] | several | - | WP_071788411.1 | -
FACOAE60: Fatty-acid-CoA thioesterase (hexanoate) | H2O + Hexanoyl-CoA (n-C6:0CoA) => Coenzyme A + H+ + Hexanoate (n-C6:0) | cytosol | - | WP_024561510.1 | -
FACOAL80t2pp: Fatty-acid-CoA ligase (octanoate transport via vectoral Co-A coupling) | ATP [cytosol] + Coenzyme A [cytosol] + H+ [periplasm] + Octanoate (n-C8:0) [periplasm] => AMP [cytosol] + H+ [cytosol] + Octanoyl-CoA (n-C8:0CoA) [cytosol] + Diphosphate [cytosol] | several | - | WP_071788411.1 | -
FACOAE80: Fatty-acid-CoA thioesterase (octanoate) | H2O + Octanoyl-CoA (n-C8:0CoA) => Coenzyme A + H+ + Octanoate (n-C8:0) | cytosol | - | WP_024561510.1 | -
G1PACT: Glucosamine-1-phosphate N-acetyltransferase | Acetyl-CoA + D-Glucosamine 1-phosphate => N-Acetyl-D-glucosamine 1-phosphate + Coenzyme A + H+ | cytosol | 2.3.1.157 | WP_024556853.1 | -
UAGDP: UDP-N-acetylglucosamine diphosphorylase | N-Acetyl-D-glucosamine 1-phosphate + H+ + UTP => Diphosphate + UDP-N-acetyl-D-glucosamine | cytosol | 2.7.7.23 | WP_024556853.1 | -
ACGAMT: UDP-N-acetylglucosamine:undecaprenylphosphate N-acetylglucosamine -1-phosphate transferase | UDP-N-acetyl-D-glucosamine + Undecaprenyl phosphate => UMP + Undecaprenyl diphospho N-acetyl-glucosamine | cytosol | - | WP_024559851.1 | -
ACMAMUT: UDP-N-acetyl-D-mannosaminuronic acid transferase | UDP-N-acetyl-D-mannosaminouronate + Undecaprenyl diphospho N-acetyl-glucosamine => H+ + UDP + Undecaprenyl-diphospho-N-acetylglucosamine-N-acetylmannosaminuronate | cytosol | 2.4.1.180 | WP_024559845.1 | -
AADDGT: DTDP-N-4-acetamido-4,6-dideoxy-D-galactose transferase | DTDP-4-acetamido-4,6-dideoxy-D-galactose + Undecaprenyl-diphospho-N-acetylglucosamine-N-acetylmannosaminuronate => DTDP + H+ + Undecaprenyl-diphospho N-acetylglucosamine-N-acetylmannosaminuronate-N-acetamido-4,6-dideoxy-D-galactose | cytosol | 2.4.1.325 | WP_024559846.1 or WP_024559847.1 | -
UAG2E: UDP-N-acetylglucosamine 2-epimerase | UDP-N-acetyl-D-glucosamine <=> UDP-N-acetyl-D-mannosamine | cytosol | 5.1.3.14 | WP_024558972.1 | -
UACMAMO: UDP-N-acetyl-D-mannosamine oxidoreductase | H2O + 2 Nicotinamide adenine dinucleotide + UDP-N-acetyl-D-mannosamine => 3 H+ + 2 Nicotinamide adenine dinucleotide - reduced + UDP-N-acetyl-D-mannosaminouronate | cytosol | 1.1.1.336 | WP_024559850.1 | -
UAGCVT: UDP-N-acetylglucosamine 1-carboxyvinyltransferase | Phosphoenolpyruvate + UDP-N-acetyl-D-glucosamine => Phosphate + UDP-N-acetyl-3-O-(1-carboxyvinyl)-D-glucosamine | cytosol | 2.5.1.7 | WP_024561306.1 | -
UAPGR: UDP-N-acetylenolpyruvoylglucosamine reductase | H+ + Nicotinamide adenine dinucleotide phosphate - reduced + UDP-N-acetyl-3-O-(1-carboxyvinyl)-D-glucosamine => Nicotinamide adenine dinucleotide phosphate + UDP-N-acetylmuramate | cytosol | 1.3.1.98 | WP_081708493.1 | -
UAMAS: UDP-N-acetylmuramoyl-L-alanine synthetase | L-Alanine + ATP + UDP-N-acetylmuramate => ADP + H+ + Phosphate + UDP-N-acetylmuramoyl-L-alanine | cytosol | 6.3.2.8 | WP_024560675.1 | -
UAMAGS: UDP-N-acetylmuramoyl-L-alanyl-D-glutamate synthetase | ATP + D-Glutamate + UDP-N-acetylmuramoyl-L-alanine => ADP + H+ + Phosphate + UDP-N-acetylmuramoyl-L-alanyl-D-glutamate | cytosol | 6.3.2.9 | WP_024560677.1 | -
UAAGDS: UDP-N-acetylmuramoyl-L-alanyl-D-glutamyl-meso-2,6-diaminopimelate synthetase | Meso-2,6-Diaminoheptanedioate + ATP + UDP-N-acetylmuramoyl-L-alanyl-D-glutamate => ADP + H+ + Phosphate + UDP-N-acetylmuramoyl-L-alanyl-D-gamma-glutamyl-meso-2,6-diaminopimelate | cytosol | 6.3.2.13 | WP_034882084.1 | -
G1PTT: Glucose-1-phosphate thymidylyltransferase | DTTP + D-Glucose 1-phosphate + H+ => DTDPglucose + Diphosphate | cytosol | 2.7.7.24 | WP_024561399.1 | -
TDPGDH: DTDPglucose 4,6-dehydratase | DTDPglucose => DTDP-4-dehydro-6-deoxy-D-glucose + H2O | cytosol | 4.2.1.46 | WP_007869148.1 or WP_024560401.1 or WP_024561114.1 | -
TDPAGTA: DTDP-4-amino-4,6-dideoxy-D-glucose transaminase | DTDP-4-dehydro-6-deoxy-D-glucose + L-Glutamate => 2-Oxoglutarate + DTDP-4-amino-4,6-dideoxy-D-galactose | cytosol | 2.6.1.59 | WP_024558969.1 | -
TDPADGAT: DTDP-4-amino-4,6-dideoxy-D-glucose acetyltransferase | Acetyl-CoA + DTDP-4-amino-4,6-dideoxy-D-galactose => Coenzyme A + DTDP-4-acetamido-4,6-dideoxy-D-galactose + H+ | cytosol | 2.3.1.210 | WP_024559849.1 | -
TDPDRE: DTDP-4-dehydrorhamnose 3,5-epimerase | DTDP-4-dehydro-6-deoxy-D-glucose => DTDP-4-dehydro-6-deoxy-L-mannose | cytosol | 5.1.3.13 | - | -
TDPDRR: DTDP-4-dehydrorhamnose reductase | DTDP-4-dehydro-6-deoxy-L-mannose + H+ + Nicotinamide adenine dinucleotide phosphate - reduced => DTDP-L-rhamnose + Nicotinamide adenine dinucleotide phosphate | cytosol | 1.1.1.133 | - | -
GALUi: UTP-glucose-1-phosphate uridylyltransferase (irreversible) | D-Glucose 1-phosphate + H+ + UTP => Diphosphate + UDPglucose | cytosol | 2.7.7.9 | WP_007869151.1 or WP_024556086.1 | -
UDPGD: UDPglucose 6-dehydrogenase | H2O + 2 Nicotinamide adenine dinucleotide + UDPglucose => 3 H+ + 2 Nicotinamide adenine dinucleotide - reduced + UDP-D-glucuronate | cytosol | 1.1.1.22 | WP_024560939.1 | -
GF6PTA: Glutamine-fructose-6-phosphate transaminase | D-Fructose 6-phosphate + L-Glutamine => D-Glucosamine 6-phosphate + L-Glutamate | cytosol | 2.6.1.16 | WP_024556852.1 or WP_024559899.1 or WP_024560982.1 | -
PGAMT: Phosphoglucosamine mutase | D-Glucosamine 1-phosphate <=> D-Glucosamine 6-phosphate | cytosol | 5.4.2.10 | WP_024559289.1 | -
GLUR: Glutamate racemase | D-Glutamate <=> L-Glutamate | cytosol | 5.1.1.3 | WP_034881896.1 | -
MI1PP: Myo-inositol 1-phosphatase | H2O + 1D-myo-Inositol 1-phosphate => Myo-Inositol + Phosphate | cytosol | 3.1.3.25 | WP_024558758.1 | -
PLIPA1: Phospholipase A (phosphatidylglycerol) | H2O + 0.02 Phosphatidylglycerol (Ecoli) => H+ + 0.36 Hexadecanoate (n-C16:0) + 0.07 Hexadecenoate (n-C16:1) + 0.5 Octadecenoate (n-C18:1) + 0.02 Tetradecanoate (n-C14:0) + 0.05 Tetradecenoate (n-C14:1) + 0.02 Acyl-glycerophosphoglycerol (E.coli) | cytosol | - | WP_024559831.1 | -
LPLIPA1: Lysophospholipase L (acyl-glycerophosphoglycerol) | H2O + 0.02 Acyl-glycerophosphoglycerol (E.coli) => Glycerophosphoglycerol + H+ + 0.36 Hexadecanoate (n-C16:0) + 0.07 Hexadecenoate (n-C16:1) + 0.5 Octadecenoate (n-C18:1) + 0.02 Tetradecanoate (n-C14:0) + 0.05 Tetradecenoate (n-C14:1) | cytosol | - | WP_028019801.1 | -
PLIPA2: Phosphlipase A (phosphatidylethanolamine) | H2O + 0.02 Phosphatidylethanolamine (ecoli) => H+ + 0.36 Hexadecanoate (n-C16:0) + 0.07 Hexadecenoate (n-C16:1) + 0.5 Octadecenoate (n-C18:1) + 0.02 Tetradecanoate (n-C14:0) + 0.05 Tetradecenoate (n-C14:1) + 0.02 Acyl-glycerophosphoethanolamine (E.coli) | cytosol | - | WP_024559831.1 | -
LPLIPA2: Lysophospholipase L (acyl-glycerophosphoethanolamine) | H2O + 0.02 Acyl-glycerophosphoethanolamine (E.coli) => Sn-Glycero-3-phosphoethanolamine + H+ + 0.36 Hexadecanoate (n-C16:0) + 0.07 Hexadecenoate (n-C16:1) + 0.5 Octadecenoate (n-C18:1) + 0.02 Tetradecanoate (n-C14:0) + 0.05 Tetradecenoate (n-C14:1) | cytosol | - | WP_028019801.1 | -
UDCPDP: Undecaprenyl-diphosphatase | H2O + Undecaprenyl diphosphate => H+ + Phosphate + Undecaprenyl phosphate | cytosol | - | WP_024556023.1 or WP_024556121.1 or WP_024558911.1 | -
UDCPDPpp: Undecaprenyl-diphosphatase (periplasm) | H2O + Undecaprenyl diphosphate => H+ + Phosphate + Undecaprenyl phosphate | periplasm | - | WP_024556023.1 or WP_024556121.1 or WP_024558911.1 | -
GDPMNH: GDP-mannose mannosyl hydrolase | GDP-D-mannose + H2O => GDP + H+ + D-Mannose | cytosol | - | WP_024555778.1 | -
GDPMNP: GDP-mannose phyrophosphatase | GDP-D-mannose + H2O => GMP + 2 H+ + D-Mannose 1-phosphate | cytosol | 3.6.1.21 | WP_024558688.1 | -
MAN1PT2: Mannose-1-phosphate guanylyltransferase (GDP) | GDP + H+ + D-Mannose 1-phosphate => GDP-D-mannose + Phosphate | cytosol | 2.7.7.22 | WP_024555780.1 | -